One subsystem of EMBL GEMs Asticcacaulis taihuensis CGMCC 1 3431, a genome-scale metabolic model of Asticcacaulis taihuensis CGMCC 1 3431: 4 reactions and 3 genes.
The model file names no subsystems; reactions are grouped by the subsystem or pathway that their identifiers have in BiGG, VMH, KEGG or MetaCyc, so a group may be only a fragment of its pathway.

1. Adenylate kinase (d form)
   DAMP + DATP <=> 2 DADP  (cytosol)
   Genes: WP_090650550.1

2. Adenylate kinase
   CMP + CTP <=> 2 CDP  (cytosol)
   Genes: WP_090650550.1

3. Adenylate kinase
   CTP + DCMP <=> CDP + DCDP  (cytosol)
   Genes: WP_090650550.1

4. Sulfate adenylyltransferase, EC 2.7.7.4
   ATP + H+ + Sulfate => Adenosine 5'-phosphosulfate + Diphosphate  (cytosol)
   Genes: WP_090648663.1 and WP_090649021.1

Subsystem: Nucleotides